Pathway: Oxidative phosphorylation - Streptococcus lingualis
KEGG pathway slin00190
Organism: Streptococcus lingualis (Prokaryotes > Bacteria > Bacilli > Streptococcus)
Projected from a reference pathway through KEGG orthologs, so not all of it need apply to this organism.
Only part of this genome's gene assignments is listed here.
Class: Metabolism > Energy metabolism

Genes:
  atpB (SM123_07145): F-type H+-transporting ATPase subunit a [K02108]
  atpF (SM123_07140): F-type H+-transporting ATPase subunit b [K02109]
  atpA (SM123_07130): F-type H+/Na+-transporting ATPase subunit alpha [K02111; EC 7.1.2.2, 7.2.2.1]
  atpD (SM123_07120): F-type H+/Na+-transporting ATPase subunit beta [K02112; EC 7.1.2.2, 7.2.2.1]
  SM123_07115: F0F1 ATP synthase subunit epsilon [K02114]

Modules complete in this genome:
  F-type ATPase, prokaryotes and chloroplasts (M00157)
